# RNA processing > organelle machinery > RNA modification > C-to-U RNA editing > PPR-type RNA editing factor activities > RNA editing factor (GRS1/EMP9)

Organism: Davidia involucrata
Source: MapMan bin assignment (PLAZA 5.0)

Genes assigned to this bin (2):
- Dinv41516
- Dinv36531

Identifier: 16.11.3.3.4.37
Parent bin: RNA processing > organelle machinery > RNA modification > C-to-U RNA editing > PPR-type RNA editing factor activities
